# External stimuli response

Organism: Musa acuminata
Source: MapMan bin assignment (PLAZA 5.0)

External stimuli response > light (101):
Ma10_g18400, Ma05_g20730, Ma04_g39460, Ma07_g09610, Ma10_g12980, Ma06_g24540, Ma07_g15890, Ma06_g03800, Ma06_g16530, Ma07_g24260, Ma01_g14360, Ma05_g26050, Ma09_g09380, Ma06_g17980, Ma01_g12390, Ma08_g09960, Ma06_g29770, Ma09_g22830, Ma08_g14610, Ma07_g02820, Ma01_g12830, Ma03_g08280, Ma04_g38300, Ma06_g06920, Ma07_g09800,
Ma04_g16140, Ma06_g19070, Ma10_g20480, Ma03_g10320, Ma10_g12220, Ma01_g23500, Ma03_g17630, Ma06_g29530, Ma10_g27250, Ma08_g26200, Ma03_g13310, Ma01_g00280, Ma02_g01450, Ma08_g08860, Ma06_g26210, Ma03_g19840, Ma09_g28730, Ma03_g02360, Ma10_g26990, Ma07_g10990, Ma08_g05980, Ma10_g28930, Ma06_g38110, Ma04_g37140, Ma08_g05600,
Ma09_g00560, Ma11_g10150, Ma07_g06450, Ma10_g17170, Ma03_g04990, Ma10_g25730, Ma01_g20760, Ma05_g06850, Ma10_g15660, Ma06_g01790, Ma01_g12260, Ma09_g17870, Ma03_g20940, Ma07_g10160, Ma09_g24160, Ma10_g14020, Ma09_g10630, Ma09_g07040, Ma04_g17980, Ma08_g18080, Ma08_g25290, Ma03_g14530, Ma02_g23120, Ma01_g01190, Ma10_g20950,
Ma09_g29200, Ma04_g11920, Ma05_g06130, Ma07_g24010, Ma11_g11950, Ma05_g05820, Ma07_g01740, Ma02_g20950, Ma02_g23310, Ma06_g33060, Ma06_g11260, Ma02_g08030, Ma07_g11360, Ma10_g25430, Ma06_g10630, Ma10_g19830, Ma06_g32900, Ma10_g04980, Ma02_g22230, Ma06_g31780, Ma05_g02230, Ma02_g11480, Ma05_g20910, Ma05_g32050, Ma11_g05340,
Ma04_g26000

External stimuli response > symbiont (34):
Ma01_g08890, Ma01_g11360, Ma02_g02550, Ma02_g07760, Ma03_g03070, Ma03_g12080, Ma03_g15290, Ma03_g26260, Ma03_g26430, Ma03_g33690, Ma04_g01230, Ma04_g09320, Ma04_g34220, Ma04_g34640, Ma04_g35180, Ma05_g14860, Ma05_g21510, Ma05_g23960, Ma06_g03130, Ma06_g22250, Ma06_g30420, Ma07_g24610, Ma07_g25210, Ma08_g01100, Ma08_g04220,
Ma08_g04760, Ma08_g16560, Ma08_g20700, Ma08_g26670, Ma08_g29460, Ma09_g27810, Ma10_g17600, Ma10_g22110, Ma11_g20740

External stimuli response > virus (37):
Ma00_g01010, Ma01_g11130, Ma01_g15920, Ma01_g18110, Ma01_g20200, Ma02_g14980, Ma02_g20540, Ma03_g00020, Ma03_g06420, Ma03_g07400, Ma03_g14280, Ma03_g15060, Ma03_g28210, Ma04_g20690, Ma04_g21000, Ma04_g24000, Ma04_g27560, Ma04_g31180, Ma04_g32960, Ma04_g34860, Ma05_g12490, Ma05_g12750, Ma05_g16080, Ma06_g24890, Ma07_g04580,
Ma07_g12280, Ma08_g03510, Ma08_g12440, Ma08_g13610, Ma08_g23680, Ma08_g31400, Ma09_g24300, Ma09_g27860, Ma09_g30800, Ma10_g10280, Ma11_g02370, Ma11_g11610

External stimuli response > multi-stress (1):
Ma08_g06520

External stimuli response > carbon dioxide (5):
Ma04_g30940, Ma01_g00370, Ma00_g03250, Ma02_g15230, Ma04_g34740

External stimuli response > gravity (28):
Ma01_g05920, Ma01_g15900, Ma01_g23150, Ma02_g09620, Ma02_g22370, Ma02_g23640, Ma03_g05940, Ma04_g13780, Ma04_g17020, Ma05_g23910, Ma06_g07990, Ma06_g10010, Ma06_g13150, Ma06_g14580, Ma06_g17610, Ma06_g21890, Ma08_g07710, Ma08_g09130, Ma08_g31390, Ma08_g31960, Ma09_g01380, Ma09_g02320, Ma09_g13920, Ma09_g20690, Ma09_g21890,
Ma10_g16450, Ma11_g08910, Ma11_g18500

External stimuli response > temperature (34):
Ma04_g23270, Ma08_g06940, Ma04_g26620, Ma06_g31750, Ma01_g11830, Ma02_g13110, Ma04_g17580, Ma09_g22940, Ma05_g02380, Ma06_g18160, Ma11_g09210, Ma06_g09680, Ma11_g03080, Ma03_g16540, Ma09_g27430, Ma01_g07230, Ma02_g03310, Ma08_g33620, Ma03_g28640, Ma03_g08280, Ma04_g22250, Ma09_g09060, Ma06_g03020, Ma11_g19990, Ma01_g19160,
Ma10_g18370, Ma10_g10640, Ma07_g07970, Ma04_g04540, Ma03_g12400, Ma10_g12250, Ma06_g09510, Ma03_g24580, Ma08_g11720

External stimuli response > drought (2):
Ma09_g17760 Ma10_g02940

External stimuli response > salinity (20):
Ma01_g05760, Ma01_g07290, Ma01_g07300, Ma01_g14270, Ma01_g14650, Ma02_g24350, Ma03_g10490, Ma03_g33560, Ma04_g08240, Ma04_g13390, Ma05_g31450, Ma06_g36470, Ma08_g17700, Ma08_g18780, Ma09_g03280, Ma09_g18360, Ma09_g28620, Ma10_g19630, Ma10_g20790, Ma11_g22430

External stimuli response > toxic compounds (26):
Ma11_g06510, Ma11_g01000, Ma06_g27920, Ma05_g21270, Ma11_g15540, Ma07_g19440, Ma08_g21800, Ma01_g10490, Ma10_g01250, Ma11_g01160, Ma04_g22580, Ma08_g33580, Ma10_g13790, Ma05_g31050, Ma08_g34500, Ma08_g14530, Ma06_g34840, Ma11_g22720, Ma07_g03510, Ma03_g16510, Ma09_g04170, Ma09_g05660, Ma01_g10480, Ma11_g20810, Ma10_g22670,
Ma10_g08980

External stimuli response > damage (1):
Ma06_g00140

External stimuli response > pathogen (122):
Ma08_g05340, Ma07_g08220, Ma08_g13990, Ma06_g13220, Ma01_g11500, Ma05_g26930, Ma06_g00730, Ma09_g29810, Ma06_g04900, Ma03_g09720, Ma10_g05130, Ma04_g12520, Ma01_g18940, Ma04_g22540, Ma04_g30850, Ma09_g20260, Ma06_g16770, Ma08_g23870, Ma02_g18450, Ma06_g14360, Ma02_g00520, Ma11_g01480, Ma07_g11400, Ma02_g16640, Ma11_g08140,
Ma10_g01840, Ma04_g02150, Ma03_g19590, Ma10_g05570, Ma06_g24560, Ma06_g21240, Ma01_g11580, Ma04_g36140, Ma11_g23460, Ma11_g12930, Ma11_g22680, Ma11_g18140, Ma04_g27190, Ma10_g01260, Ma11_g18400, Ma08_g14360, Ma09_g16410, Ma01_g00390, Ma06_g01310, Ma03_g08810, Ma01_g14460, Ma06_g21420, Ma10_g01090, Ma08_g01650, Ma08_g00190,
Ma02_g08790, Ma08_g05650, Ma03_g26220, Ma03_g02000, Ma02_g22600, Ma06_g02690, Ma04_g36110, Ma03_g00470, Ma09_g30470, Ma04_g36800, Ma06_g22230, Ma10_g05460, Ma09_g12060, Ma09_g14970, Ma07_g11210, Ma03_g26230, Ma08_g26030, Ma07_g09020, Ma08_g23340, Ma05_g18780, Ma02_g23690, Ma11_g20770, Ma04_g09550, Ma06_g01150, Ma02_g06140,
Ma02_g16390, Ma10_g02080, Ma02_g12840, Ma06_g05980, Ma08_g22670, Ma10_g22630, Ma03_g25450, Ma10_g18920, Ma09_g16770, Ma05_g11370, Ma10_g13490, Ma06_g18200, Ma07_g02310, Ma03_g27580, Ma10_g26050, Ma05_g27280, Ma06_g25250, Ma07_g16830, Ma03_g01890, Ma05_g09720, Ma08_g25100, Ma07_g18210, Ma06_g34370, Ma02_g18100, Ma05_g29950,
Ma10_g07020, Ma08_g22440, Ma06_g17040, Ma03_g16200, Ma10_g11870, Ma08_g05640, Ma08_g21630, Ma08_g23090, Ma08_g34650, Ma05_g24000, Ma03_g20090, Ma08_g01990, Ma03_g12680, Ma03_g09160, Ma11_g23470, Ma09_g21910, Ma03_g27590, Ma04_g27180, Ma06_g22030, Ma03_g27100, Ma10_g25780, Ma08_g13660

Identifier: 26
Child terms with annotated genes: External stimuli response > light (101); External stimuli response > symbiont (34); External stimuli response > virus (37); External stimuli response > multi-stress (1); External stimuli response > carbon dioxide (5); External stimuli response > gravity (28); External stimuli response > temperature (34); External stimuli response > drought (2); External stimuli response > salinity (20); External stimuli response > toxic compounds (26); External stimuli response > damage (1); External stimuli response > pathogen (122)
